Membrane Lipid Metabolism in Sinorhizobium meliloti 1021
Subsystem of EMBL GEMs Sinorhizobium meliloti 1021, a genome-scale metabolic model of Sinorhizobium meliloti 1021. It holds 59 reactions and 37 genes.
The model file names no subsystems; reactions are grouped by the subsystem or pathway that their identifiers have in BiGG, VMH, KEGG or MetaCyc, so a group may be only a fragment of its pathway.

1. Acyl-CoA dehydrogenase (butanoyl-CoA) (ACOAD1f), EC 1.3.99.3
   Butanoyl-CoA + FAD <=> Crotonoyl-CoA + FADH2  (cytosol)
   Genes: NP_384640.1 or NP_385411.1 or NP_437985.1

2. 3-hydroxyacyl-CoA dehydratase (3-hydroxybutanoyl-CoA) (ECOAH1), EC 4.2.1.55
   (S)-3-Hydroxybutanoyl-CoA <=> Crotonoyl-CoA + H2O  (cytosol)
   Genes: NP_384472.1 or NP_385351.1 or NP_386387.1 or NP_438091.1

3. Acyl-CoA dehydrogenase (hexanoyl-CoA) (ACOAD2f), EC 1.3.99.3
   FAD + Hexanoyl-CoA (n-C6:0CoA) <=> FADH2 + Trans-Hex-2-enoyl-CoA  (cytosol)
   Genes: NP_384640.1 or NP_385411.1 or NP_437985.1

4. 3-hydroxyacyl-CoA dehydratase (3-hydroxyhexanoyl-CoA) (ECOAH2), EC 4.2.1.74
   (S)-3-Hydroxyhexanoyl-CoA <=> H2O + Trans-Hex-2-enoyl-CoA  (cytosol)
   Genes: NP_384472.1 or NP_385351.1 or NP_386387.1

5. Acyl-CoA dehydrogenase (octanoyl-CoA) (ACOAD3f), EC 1.3.99.3
   FAD + Octanoyl-CoA (n-C8:0CoA) <=> FADH2 + Trans-Oct-2-enoyl-CoA  (cytosol)
   Genes: NP_384640.1 or NP_385411.1 or NP_437985.1

6. 3-hydroxyacyl-CoA dehydratase (3-hydroxyoctanoyl-CoA) (ECOAH3), EC 4.2.1.74
   (S)-3-Hydroxyoctanoyl-CoA <=> H2O + Trans-Oct-2-enoyl-CoA  (cytosol)
   Genes: NP_384472.1 or NP_385351.1 or NP_386387.1

7. Acyl-CoA dehydrogenase (dodecanoyl-CoA) (ACOAD5f), EC 1.3.99.3
   Dodecanoyl-CoA (n-C12:0CoA) + FAD => Trans-Dodec-2-enoyl-CoA + FADH2  (cytosol)
   Genes: NP_384640.1 or NP_385411.1 or NP_437985.1

8. 3-hydroxyacyl-CoA dehydratase (3-hydroxydodecanoyl-CoA) (ECOAH5), EC 4.2.1.74
   (S)-3-Hydroxydodecanoyl-CoA <=> Trans-Dodec-2-enoyl-CoA + H2O  (cytosol)
   Genes: NP_384472.1 or NP_385351.1 or NP_386387.1

9. Acyl-CoA dehydrogenase (tetradecanoyl-CoA) (ACOAD6f), EC 1.3.99.3
   FAD + Tetradecanoyl-CoA (n-C14:0CoA) <=> FADH2 + Trans-Tetradec-2-enoyl-CoA  (cytosol)
   Genes: NP_384640.1 or NP_385411.1 or NP_437985.1

10. 3-cis-2-trans-enoyl-CoA isomerase (CTECOAI6), EC 5.3.3.8
   Tetradecenoyl-CoA (n-C14:1CoA) <=> Trans-Tetradec-2-enoyl-CoA  (cytosol)
   Genes: NP_384522.1 or NP_385351.1 or NP_386387.1

11. 3-hydroxyacyl-CoA dehydratase (3-hydroxytetradecanoyl-CoA) (ECOAH6), EC 4.2.1.74
   (S)-3-Hydroxytetradecanoyl-CoA <=> H2O + Trans-Tetradec-2-enoyl-CoA  (cytosol)
   Genes: NP_384472.1 or NP_385351.1 or NP_386387.1

12. Acyl-CoA dehydrogenase (octadecanoyl-CoA) (ACOAD8f)
   FAD + Stearoyl-CoA (n-C18:0CoA) <=> FADH2 + Trans-Octadec-2-enoyl-CoA  (cytosol)
   Genes: NP_384640.1 or NP_385411.1 or NP_437985.1

13. 3-cis-2-trans-enoyl-CoA isomerase (CTECOAI8), EC 5.3.3.8
   Octadecenoyl-CoA (n-C18:1CoA) <=> Trans-Octadec-2-enoyl-CoA  (cytosol)
   Genes: NP_384522.1 or NP_385351.1 or NP_386387.1

14. 3-hydroxyacyl-CoA dehydratase (3-hydroxyoctadecanoyl-CoA) (ECOAH8), EC 4.2.1.134
   (S)-3-Hydroxyoctadecanoyl-CoA <=> H2O + Trans-Octadec-2-enoyl-CoA  (cytosol)
   Genes: NP_385351.1 or NP_386387.1

15. 3-cis-2-trans-enoyl-CoA isomerase (CTECOAI7), EC 5.3.3.8
   Hexadecenoyl-CoA (n-C16:1CoA) <=> Trans-Hexadec-2-enoyl-CoA  (cytosol)
   Genes: NP_384522.1 or NP_385351.1 or NP_386387.1

16. Acyl-CoA dehydrogenase (hexadecanoyl-CoA) (ACOAD7f), EC 1.3.99.3
   FAD + Palmitoyl-CoA (n-C16:0CoA) <=> FADH2 + Trans-Hexadec-2-enoyl-CoA  (cytosol)
   Genes: NP_384640.1 or NP_385411.1 or NP_437985.1

17. 3-hydroxyacyl-CoA dehydratase (3-hydroxyhexadecanoyl-CoA) (ECOAH7), EC 4.2.1.74
   (S)-3-Hydroxyhexadecanoyl-CoA <=> H2O + Trans-Hexadec-2-enoyl-CoA  (cytosol)
   Genes: NP_384472.1 or NP_385351.1 or NP_386387.1

18. Acetyl-CoA C-acetyltransferase (ACACT1r), EC 2.3.1.9
   2 Acetyl-CoA <=> Acetoacetyl-CoA + CoA  (cytosol)
   Genes: NP_384639.1 or NP_384992.1 or NP_385796.1 or NP_387368.1 or NP_438041.1

19. 3-hydroxyacyl-CoA dehydrogenase (acetoacetyl-CoA) (HACD1), EC 1.1.1.35
   Acetoacetyl-CoA + H+ + NADH <=> (S)-3-Hydroxybutanoyl-CoA + NAD+  (cytosol)
   Genes: NP_386356.1 or NP_386751.1

20. 3-hydroxyacyl-CoA dehydrogenase (acetoacetyl-CoA) (HACD1i), EC 1.1.1.35
   (S)-3-Hydroxybutanoyl-CoA + NAD+ => Acetoacetyl-CoA + H+ + NADH  (cytosol)
   Genes: NP_384522.1 or NP_436038.1 or NP_438091.1

21. 3-ketoacyl-CoA thiolase (KAT1), EC 2.3.1.9
   Acetoacetyl-CoA + CoA => 2 Acetyl-CoA  (cytosol)
   Genes: NP_436037.1

22. Acetyl-CoA C-acyltransferase (butanoyl-CoA) (r) (ACACT2r), EC 2.3.1.9
   Acetyl-CoA + Butanoyl-CoA <=> 3-Oxohexanoyl-CoA + CoA  (cytosol)
   Genes: NP_384639.1 or NP_384992.1

23. 3-hydroxyacyl-CoA dehydrogenase (3-oxohexanoyl-CoA) (HACD2), EC 1.1.1.35
   3-Oxohexanoyl-CoA + H+ + NADH <=> (S)-3-Hydroxyhexanoyl-CoA + NAD+  (cytosol)
   Genes: NP_386356.1 or NP_386751.1

24. 3-hydroxyacyl-CoA dehydrogenase (3-oxohexanoyl-CoA) (HACD2i), EC 1.1.1.35
   (S)-3-Hydroxyhexanoyl-CoA + NAD+ => 3-Oxohexanoyl-CoA + H+ + NADH  (cytosol)
   Genes: NP_384522.1 or NP_436038.1

25. Acetyl-CoA C-acyltransferase (hexanoyl-CoA) (r) (ACACT3r), EC 2.3.1.9
   Acetyl-CoA + Hexanoyl-CoA (n-C6:0CoA) <=> 3-Oxooctanoyl-CoA + CoA  (cytosol)
   Genes: NP_384639.1 or NP_384992.1

26. 3-hydroxyacyl-CoA dehydrogenase (3-oxooctanoyl-CoA) (HACD3), EC 1.1.1.35
   3-Oxooctanoyl-CoA + H+ + NADH <=> (S)-3-Hydroxyoctanoyl-CoA + NAD+  (cytosol)
   Genes: NP_386356.1 or NP_386751.1

27. 3-hydroxyacyl-CoA dehydrogenase (3-oxooctanoyl-CoA) (HACD3i), EC 1.1.1.35
   (S)-3-Hydroxyoctanoyl-CoA + NAD+ => 3-Oxooctanoyl-CoA + H+ + NADH  (cytosol)
   Genes: NP_384522.1 or NP_436038.1

28. Acetyl-CoA C-acyltransferase (octanoyl-CoA) (r) (ACACT4r), EC 2.3.1.9
   Acetyl-CoA + Octanoyl-CoA (n-C8:0CoA) <=> 3-Oxodecanoyl-CoA + CoA  (cytosol)
   Genes: NP_384639.1 or NP_384992.1

29. 3-hydroxyacyl-CoA dehydrogenase (3-oxodecanoyl-CoA) (HACD4), EC 1.1.1.35
   3-Oxodecanoyl-CoA + H+ + NADH <=> (S)-3-Hydroxydecanoyl-CoA + NAD+  (cytosol)
   Genes: NP_386356.1 or NP_386751.1

30. 3-hydroxyacyl-CoA dehydratase (3-hydroxydecanoyl-CoA) (ECOAH4), EC 4.2.1.74
   (S)-3-Hydroxydecanoyl-CoA <=> Trans-Dec-2-enoyl-CoA + H2O  (cytosol)
   Genes: NP_384472.1 or NP_385351.1 or NP_386387.1

31. Acyl-CoA dehydrogenase (decanoyl-CoA) (ACOAD4f), EC 1.3.99.3
   Decanoyl-CoA (n-C10:0CoA) + FAD <=> Trans-Dec-2-enoyl-CoA + FADH2  (cytosol)
   Genes: NP_384640.1 or NP_385411.1 or NP_437985.1

32. 3-hydroxyacyl-CoA dehydrogenase (3-oxodecanoyl-CoA) (HACD4i), EC 1.1.1.35
   (S)-3-Hydroxydecanoyl-CoA + NAD+ => 3-Oxodecanoyl-CoA + H+ + NADH  (cytosol)
   Genes: NP_384522.1 or NP_436038.1

33. Acetyl-CoA C-acyltransferase (dodecanoyl-CoA) (r) (ACACT6r), EC 2.3.1.9
   Acetyl-CoA + Dodecanoyl-CoA (n-C12:0CoA) <=> 3-Oxotetradecanoyl-CoA + CoA  (cytosol)
   Genes: NP_384639.1 or NP_384992.1

34. 3-hydroxyacyl-CoA dehydrogenase (3-oxotetradecanoyl-CoA) (HACD6), EC 1.1.1.35
   3-Oxotetradecanoyl-CoA + H+ + NADH <=> (S)-3-Hydroxytetradecanoyl-CoA + NAD+  (cytosol)
   Genes: NP_386356.1 or NP_386751.1

35. 3-hydroxyacyl-CoA dehydrogenase (3-oxotetradecanoyl-CoA) (HACD6i), EC 1.1.1.35
   (S)-3-Hydroxytetradecanoyl-CoA + NAD+ => 3-Oxotetradecanoyl-CoA + H+ + NADH  (cytosol)
   Genes: NP_384522.1 or NP_436038.1

36. Acetyl-CoA C-acyltransferase (tetradecanoyl-CoA) (r) (ACACT7r), EC 2.3.1.9
   Acetyl-CoA + Tetradecanoyl-CoA (n-C14:0CoA) <=> 3-Oxohexadecanoyl-CoA + CoA  (cytosol)
   Genes: NP_384639.1 or NP_384992.1

37. 3-hydroxyacyl-CoA dehydrogenase (3-oxohexadecanoyl-CoA) (HACD7), EC 1.1.1.35
   3-Oxohexadecanoyl-CoA + H+ + NADH <=> (S)-3-Hydroxyhexadecanoyl-CoA + NAD+  (cytosol)
   Genes: NP_386356.1 or NP_386751.1

38. 3-hydroxyacyl-CoA dehydrogenase (3-oxohexadecanoyl-CoA) (HACD7i), EC 1.1.1.35
   (S)-3-Hydroxyhexadecanoyl-CoA + NAD+ => 3-Oxohexadecanoyl-CoA + H+ + NADH  (cytosol)
   Genes: NP_384522.1 or NP_436038.1

39. Acetyl-CoA acyltransferase (hexadecanoyl-CoA), (r) (ACACT8r)
   3-Oxooctadecanoyl-CoA + CoA <=> Acetyl-CoA + Palmitoyl-CoA (n-C16:0CoA)  (cytosol)
   Genes: NP_384639.1

40. Acetyl-CoA carboxylase (ACCOAC), EC 6.4.1.2
   Acetyl-CoA + ATP + Bicarbonate => ADP + H+ + Malonyl-CoA + Phosphate  (cytosol)
   Genes: NP_384136.1 and NP_385425.3 and NP_385426.1 and NP_386788.1

41. Malonyl-CoA-ACP transacylase (MCOATA), EC 2.3.1.86
   Acyl carrier protein + Malonyl-CoA <=> CoA + Malonyl-[acyl-carrier protein]  (cytosol)
   Genes: NP_385247.1 or (NP_385247.1 and NP_385249.1)

42. Fatty acid biosynthesis (n-C12:0) (C120SN)
   Acetoacetyl-ACP + 14 H+ + 4 Malonyl-[acyl-carrier protein] + 10 NADPH => 4 Acyl carrier protein + 4 CO2 + Dodecanoyl-ACP (n-C12:0ACP) + 5 H2O + 10 NADP+  (cytosol)
   Genes: (NP_384352.1 and NP_384353.1 and NP_384354.1 and NP_385248.1) or (NP_384352.1 and NP_384353.1 and NP_385248.1 and NP_386047.1) or (NP_384352.1 and NP_384354.1 and NP_385248.1 and NP_385250.1) or (NP_384352.1 and NP_385248.1 and NP_385250.1 and NP_386047.1)

43. Acetyl-CoA ACP transacylase (ACOATA), EC 2.3.1.86
   Acyl carrier protein + Acetyl-CoA <=> Acetyl-ACP + CoA  (cytosol)
   Genes: NP_384353.1 or NP_385250.1 or NP_385329.1 or NP_386046.1 or (NP_385249.1 and NP_385329.1)

44. Beta-ketoacyl-ACP synthase (KAS14), EC 2.3.1.86
   Acetyl-ACP + H+ + Malonyl-[acyl-carrier protein] => Acyl carrier protein + Acetoacetyl-ACP + CO2  (cytosol)
   Genes: NP_384353.1 or NP_385250.1 or NP_385329.1 or NP_386045.1 or NP_386046.1 or NP_435712.1

45. Fatty acid biosynthesis (n-C14:0) (C140SN)
   Acetoacetyl-ACP + 17 H+ + 5 Malonyl-[acyl-carrier protein] + 12 NADPH => 5 Acyl carrier protein + 5 CO2 + 6 H2O + Myristoyl-ACP (n-C14:0ACP) + 12 NADP+  (cytosol)
   Genes: (NP_384352.1 and NP_384353.1 and NP_384354.1 and NP_385248.1) or (NP_384352.1 and NP_384353.1 and NP_385248.1 and NP_386047.1) or (NP_384352.1 and NP_384354.1 and NP_385248.1 and NP_385250.1) or (NP_384352.1 and NP_385248.1 and NP_385250.1 and NP_386047.1) or (NP_385004.1 and NP_385610.1 and NP_385794.1 and NP_386045.1)

46. Fatty acid biosynthesis (n-C14:1) (C141SN)
   Acetoacetyl-ACP + 16 H+ + 5 Malonyl-[acyl-carrier protein] + 11 NADPH => 5 Acyl carrier protein + 5 CO2 + 6 H2O + 11 NADP+ + Cis-tetradec-7-enoyl-[acyl-carrier protein] (n-C14:1)  (cytosol)
   Genes: NP_384352.1 and NP_384353.1 and NP_384354.1 and NP_385248.1 and NP_386047.1

47. Fatty acid biosynthesis (n-C16:0) (C160SN)
   Acetoacetyl-ACP + 20 H+ + 6 Malonyl-[acyl-carrier protein] + 14 NADPH => 6 Acyl carrier protein + 6 CO2 + 7 H2O + 14 NADP+ + Palmitoyl-ACP (n-C16:0ACP)  (cytosol)
   Genes: (NP_384352.1 and NP_384353.1 and NP_384354.1 and NP_385248.1) or (NP_384352.1 and NP_384353.1 and NP_385248.1 and NP_386047.1) or (NP_384352.1 and NP_384354.1 and NP_385248.1 and NP_385250.1) or (NP_384352.1 and NP_385248.1 and NP_385250.1 and NP_386047.1) or (NP_385004.1 and NP_385610.1 and NP_385794.1 and NP_386045.1)

48. Fatty acid biosynthesis (n-C16:1) (C161SN)
   Acetoacetyl-ACP + 19 H+ + 6 Malonyl-[acyl-carrier protein] + 13 NADPH => 6 Acyl carrier protein + 6 CO2 + 7 H2O + Cis-hexadec-9-enoyl-[acyl-carrier protein] (n-C16:1) + 13 NADP+  (cytosol)
   Genes: NP_384352.1 and NP_384353.1 and NP_384354.1 and NP_385248.1 and NP_386047.1

49. Fatty acid biosynthesis (n-C18:1) (C181SN)
   Acetoacetyl-ACP + 22 H+ + 7 Malonyl-[acyl-carrier protein] + 15 NADPH => 7 Acyl carrier protein + 7 CO2 + 8 H2O + 15 NADP+ + Cis-octadec-11-enoyl-[acyl-carrier protein] (n-C18:1)  (cytosol)
   Genes: (NP_385004.1 and NP_385610.1 and NP_385794.1 and NP_386045.1) or (NP_384352.1 and NP_384353.1 and NP_384354.1 and NP_385248.1 and NP_385250.1 and NP_386047.1)

50. 3-hydroxy-myristoyl-ACP synthesis (KAS16)
   Dodecanoyl-ACP (n-C12:0ACP) + 2 H+ + Malonyl-[acyl-carrier protein] + NADPH => (R)-3-Hydroxytetradecanoyl-[acyl-carrier protein] + Acyl carrier protein + CO2 + NADP+  (cytosol)
   Genes: (NP_384353.1 and NP_385248.1) or (NP_385248.1 and NP_385250.1)

51. Beta-ketoacyl-ACP synthase (2) (KAS15), EC 2.3.1.180
   Acetyl-CoA + H+ + Malonyl-[acyl-carrier protein] => Acetoacetyl-ACP + CO2 + CoA  (cytosol)
   Genes: NP_385250.1 or NP_385329.1

52. Malonyl-ACP decarboxylase (MACPD), EC 4.1.1.87
   H+ + Malonyl-[acyl-carrier protein] => Acetyl-ACP + CO2  (cytosol)
   Genes: NP_384353.1 or NP_385250.1 or NP_385329.1 or NP_435712.1

53. Acetyl-CoA C-acyltransferase (decanoyl-CoA) (r) (ACACT5r), EC 2.3.1.9
   3-Oxododecanoyl-CoA + CoA => Acetyl-CoA + Decanoyl-CoA (n-C10:0CoA)  (cytosol)
   Genes: NP_384639.1 or NP_384992.1

54. CDP-Diacylglycerol pyrophostatase (Ecoli) (CDAPPA_EC)
   H2O + 0.02 CDPdiacylglycerol (E coli) => CMP + 2 H+ + 0.02 Phosphatidate (E.coli)  (cytosol)

55. CDP-Diacylglycerol synthetase (Ecoli) (DASYN_EC)
   CTP + H+ + 0.02 Phosphatidate (E.coli) <=> Diphosphate + 0.02 CDPdiacylglycerol (E coli)  (cytosol)
   Genes: NP_385606.1

56. 3-hydroxyacyl-CoA dehydrogenase (3-oxododecanoyl-CoA) (HACD5), EC 1.1.1.35
   3-Oxododecanoyl-CoA + H+ + NADH <=> (S)-3-Hydroxydodecanoyl-CoA + NAD+  (cytosol)
   Genes: NP_386356.1 or NP_386751.1

57. 3-hydroxyacyl-CoA dehydrogenase (3-oxododecanoyl-CoA) (HACD5i), EC 1.1.1.35
   (S)-3-Hydroxydodecanoyl-CoA + NAD+ => 3-Oxododecanoyl-CoA + H+ + NADH  (cytosol)
   Genes: NP_384522.1 or NP_436038.1

58. 3-hydroxyacyl-CoA dehydrogenase (3-oxooctadecanoyl-CoA), peroxisomal (HACD8), EC 1.1.1.35
   3-Oxooctadecanoyl-CoA + H+ + NADH <=> (S)-3-Hydroxyoctadecanoyl-CoA + NAD+  (cytosol)
   Genes: NP_386356.1 or NP_386751.1

59. 3-hydroxyacyl-CoA dehydrogenase (3-oxooctadecanoyl-CoA) (HACD8i), EC 1.1.1.35
   (S)-3-Hydroxyoctadecanoyl-CoA + NAD+ => 3-Oxooctadecanoyl-CoA + H+ + NADH  (cytosol)
   Genes: NP_384522.1

Genes: NP_384639.1, NP_384992.1, NP_385796.1, NP_387368.1, NP_438041.1, NP_384136.1, NP_385425.3, NP_385426.1, NP_386788.1, NP_384640.1, NP_385411.1, NP_437985.1, NP_384353.1, NP_385250.1, NP_385329.1, NP_386046.1, NP_385249.1, NP_384352.1, NP_384354.1, NP_385248.1, NP_386047.1, NP_385004.1, NP_385610.1, NP_385794.1, NP_386045.1, NP_384522.1, NP_385351.1, NP_386387.1, NP_385606.1, NP_384472.1, NP_438091.1, NP_386356.1, NP_386751.1, NP_436038.1, NP_435712.1, NP_436037.1, NP_385247.1